Oxalate degradation in Massilia arenae

Class: Metabolic intermediate degradation. Proteins placed by automatic annotation (unreviewed entries).

Sub-pathway: CO(2) and formate from oxalate
Step 1 of 2: formyl-CoA transferase (EC 2.8.3.16). Genes: frc (FVD38_05330, A0A5C7G541), frc (FVD38_05390, A0A5C7G5X9)
  formyl-CoA + oxalate = oxalyl-CoA + formate [RHEA:16545]
